Organism: Kosmotoga pacifica. Proteins placed by automatic annotation (unreviewed entries).

Sub-pathway: AMP from ADP
Step 1 of 1: adenylate kinase (EC 2.7.4.3). Genes: adk (IX53_08845, A0A0G2ZCS2)
  AMP + ATP = 2 ADP [RHEA:12973]

Sub-pathway: AMP from adenine
Step 1 of 1: adenine phosphoribosyltransferase (EC 2.4.2.7). Genes: apt (IX53_02680, A0A0G2Z9Y6)
  AMP + diphosphate = 5-phospho-alpha-D-ribose 1-diphosphate + adenine [RHEA:16609]

Pathway: AMP biosynthesis via salvage pathway (purine metabolism) in Kosmotoga pacifica.
